Solute transport > primary active transport > V-type ATPase complex > peripheral V1 subcomplex > subunit C
Trifolium pratense, MapMan bin assignment (PLAZA 5.0)

Identifier: 24.1.1.2.3
Parent bin: Solute transport > primary active transport > V-type ATPase complex > peripheral V1 subcomplex

Genes assigned to this bin (1):
- TPR.G17457
